# Phytohormone action > signalling peptides > NCRP (non-cysteine-rich-peptide) category > TDL-peptide activity > TDL-peptide receptor (EMS1/MSP1)

Organism: Brassica oleracea
Source: MapMan bin assignment (PLAZA 5.0)

Genes assigned to this bin (1):
- BolC9t59684H

Identifier: 11.10.1.7.2
Parent bin: Phytohormone action > signalling peptides > NCRP (non-cysteine-rich-peptide) category > TDL-peptide activity
